One subsystem of AGORA2 Lachnospiraceae nov ERR1022272, a genome-scale metabolic model of Lachnospiraceae nov ERR1022272, version 2.01: 8 reactions and 9 genes.
Reactions are grouped by the subsystem they have in other AGORA2 strains.

- CDPglucose -> CDP-4-dehydro-6-deoxy-D-glucose + H2O in the cytoplasm. CDPglucose 4,6-hydro-lyase (EC 4.2.1.45), encoded by ERR1022272.contigs.RAST.CDS.2215. MetaNetX MNXR15051.
- D-Fructose 6-phosphate + L-glutamine -> D-Glucosamine 6-phosphate + L-glutamate in the cytoplasm. Glutamine-Fructose-6-Phosphate Transaminase (EC 2.6.1.16), encoded by ERR1022272.contigs.RAST.CDS.1921. MetaNetX MNXR100107.
- N-Acetyl-D-glucosamine 1-phosphate + H+ + UTP -> Diphosphate + UDP-N-acetyl-alpha-D-glucosamine(2-) in the cytoplasm. UDP-N-Acetylglucosamine Diphosphorylase (EC 2.7.7.23), encoded by unknown gene and ERR1022272.contigs.RAST.CDS.285. MetaNetX MNXR105033.
- UDP-N-acetyl-alpha-D-glucosamine(2-) <-> UDP-N-acetyl-D-mannosamine in the cytoplasm. UDP-N-acetylglucosamine 2-epimerase (EC 5.1.3.14), no gene assigned. MetaNetX MNXR55976.
- UDP-N-acetyl-D-mannosamine + Undecaprenyl diphospho N-acetyl-glucosamine <-> N-Acetyl-beta-D-mannosaminyl-1,4-N-acetyl-D- glucosaminyldiphosphoundecaprenol + H+ + UDP in the cytoplasm. beta-1,4-N-acetylmannosaminyltransferase (EC 2.4.1.187), no gene assigned. MetaNetX MNXR71097.
- UDP-N-acetyl-alpha-D-glucosamine(2-) <-> UDP-N-acetyl-D-galactosamine(2-) in the cytoplasm. UDP-N-Acetylglucosamine 4-Epimerase (EC 5.1.3.7), encoded by ERR1022272.contigs.RAST.CDS.2093 or ERR1022272.contigs.RAST.CDS.896. MetaNetX MNXR55978.
- Phosphoenolpyruvate + UDP-N-acetyl-alpha-D-glucosamine(2-) <-> phosphate + UDP-N-acetyl-3-O-(1-carboxyvinyl)-D-glucosamine in the cytoplasm. UDP-N-acetylglucosamine 1-carboxyvinyltransferase (EC 2.5.1.7), encoded by ERR1022272.contigs.RAST.CDS.3399 or ERR1022272.contigs.RAST.CDS.1270. MetaNetX MNXR55980.
- UDP-D-galactose(2-) -> UDP-D-galacto-1,4-furanose in the cytoplasm. UDPgalactopyranose mutase (EC 5.4.99.9), encoded by ERR1022272.contigs.RAST.CDS.769 or ERR1022272.contigs.RAST.CDS.1676. MetaNetX MNXR55999.

Genes: ERR1022272.contigs.RAST.CDS.2215, ERR1022272.contigs.RAST.CDS.1921, ERR1022272.contigs.RAST.CDS.2093, ERR1022272.contigs.RAST.CDS.896, ERR1022272.contigs.RAST.CDS.3399, ERR1022272.contigs.RAST.CDS.1270, ERR1022272.contigs.RAST.CDS.285, ERR1022272.contigs.RAST.CDS.769, ERR1022272.contigs.RAST.CDS.1676

Subsystem: Aminosugar metabolism